A KEGG organism pathway
Organism: Ruania suaedae (Prokaryotes > Bacteria > Actinomycetota > Ruania)
Derived from the reference map by orthology, which does not show that the pathway is active here.

[Reactions]
  trans-Cinnamate => cis-3-(3-Carboxyethenyl)-3,5-cyclohexadiene-1,2-diol. trans-Cinnamate + Oxygen + NADH + H+ <=> cis-3-(3-Carboxyethenyl)-3,5-cyclohexadiene-1,2-diol + NAD+ (R06783, EC 1.14.12.19). Catalysed by 3-phenylpropionate/trans-cinnamate dioxygenase ferredoxin component: LQF12_06950.
  (3S)-3-Hydroxyadipyl-CoA => 3-Oxoadipyl-CoA. (3S)-3-Hydroxyadipyl-CoA + NAD+ <=> 3-Oxoadipyl-CoA + NADH + H+ (R06941, EC 1.1.1.157). Catalysed by 3-hydroxybutyryl-CoA dehydrogenase: LQF12_00240.
  Phenylpropanoate => cis-3-(Carboxy-ethyl)-3,5-cyclo-hexadiene-1,2-diol. Phenylpropanoate + Oxygen + NADH + H+ <=> cis-3-(Carboxy-ethyl)-3,5-cyclo-hexadiene-1,2-diol + NAD+ (R06782, EC 1.14.12.19). Catalysed by 3-phenylpropionate/trans-cinnamate dioxygenase ferredoxin component: LQF12_06950.
  Phenylpyruvate <=> L-Phenylalanine. L-Phenylalanine + 2-Oxoglutarate <=> Phenylpyruvate + L-Glutamate (R00694, EC 2.6.1.9). Catalysed by histidinol-phosphate aminotransferase: LQF12_06620.
  2-Phenylacetamide => Phenylacetic acid. 2-Phenylacetamide + H2O <=> Phenylacetic acid + Ammonia (R02540, EC 3.5.1.4). Catalysed by amidase: LQF12_14620.

This pathway is Phenylalanine metabolism - Ruania suaedae.
KEGG pathway rsua00360
Class: Metabolism > Amino acid metabolism
